Organism: Lyngbya aestuarii BL J. Proteins placed by automatic annotation (unreviewed entries).

Sub-pathway: AMP from ADP
Step 1 of 1: adenylate kinase (EC 2.7.4.3). Genes: adk (M595_3658, U7QEU0), adk (M595_2835, U7QIV5)
  AMP + ATP = 2 ADP [RHEA:12973]

Sub-pathway: AMP from adenine
Step 1 of 1: adenine phosphoribosyltransferase (EC 2.4.2.7). Genes: apt (M595_2645, U7QHH3)
  AMP + diphosphate = 5-phospho-alpha-D-ribose 1-diphosphate + adenine [RHEA:16609]

Pathway: AMP biosynthesis via salvage pathway (purine metabolism) in Lyngbya aestuarii BL J.
